One subsystem of EMBL GEMs Filimonas lacunae DSM 21054, a genome-scale metabolic model of Filimonas lacunae DSM 21054: 14 reactions and 24 genes.
The model file names no subsystems; reactions are grouped by the subsystem or pathway that their identifiers have in BiGG, VMH, KEGG or MetaCyc, so a group may be only a fragment of its pathway.

1. Cytochrome c oxidase, synechocystis (2 protons)
   4 H+ [cytosol] + 0.5 O2 [periplasm] + 2 Ferrocytochrome c6 [periplasm] -> 2 H+ [periplasm] + H2O [periplasm] + 2 Ferricytochrome c6 [periplasm]

2. Glucose dehydrogenase (ubiquinone-8 as acceptor) (periplasm)
   Ubiquinone-8 [cytosol] + D-Glucose [periplasm] + H2O [periplasm] -> Ubiquinol-8 [cytosol] + D-Gluconate [periplasm] + H+ [periplasm]
   Genes: WP_076376401.1 or WP_084205982.1

3. L-Lactate dehydrogenase (ubiquinone), EC 1.1.2.3
   L-Lactate + Ubiquinone-8 -> Pyruvate + Ubiquinol-8  (cytosol)
   Genes: WP_076375795.1 and WP_076376876.1 and WP_076379236.1

4. L-Lactate dehydrogenase (menaquinone), EC 1.1.2.3
   L-Lactate + Menaquinone 8 -> Menaquinol 8 + Pyruvate  (cytosol)
   Genes: WP_076375795.1 and WP_076376876.1 and WP_076379236.1

5. NADH dehydrogenase (menaquinone-8 & 0 protons)
   H+ + Menaquinone 8 + NADH -> Menaquinol 8 + NAD+  (cytosol)
   Genes: WP_076382239.1

6. NADH dehydrogenase (ubiquinone-8 )
   H+ + NADH + Ubiquinone-8 -> NAD+ + Ubiquinol-8  (cytosol)
   Genes: WP_076374700.1 or WP_076382239.1 or WP_084206339.1

7. NADPH Quinone Reductase (Ubiquinone-8)
   H+ + NADPH + Ubiquinone-8 -> NADP+ + Ubiquinol-8  (cytosol)
   Genes: WP_076381523.1 or WP_076382341.1 or WP_084206579.1

8. NADPH Quinone Reductase (Menaquinone-8)
   H+ + Menaquinone 8 + NADPH -> Menaquinol 8 + NADP+  (cytosol)
   Genes: WP_076381523.1

9. Nitrite Reductase (NADH), EC 1.7.1.4
   5 H+ + 3 NADH + Nitrite -> 2 H2O + 3 NAD+ + Ammonium  (cytosol)
   Genes: WP_076381374.1 and WP_076381375.1

10. QRr
   H+ + NADPH + Ubiquinone -> NADP+ + Ubiquinol  (cytosol)
   Genes: WP_076381540.1

11. Thioredoxin reductase (NADPH), EC 1.8.1.9
   H+ + NADPH + Oxidized thioredoxin -> NADP+ + Reduced thioredoxin  (cytosol)
   Genes: WP_076374803.1 or WP_076375971.1 or WP_076380539.1 or WP_076380664.1 or WP_076381382.1 or WP_076381421.1 or WP_076382770.1 or (WP_076375745.1 and WP_076380664.1) or (WP_076376459.1 and WP_076380664.1) or (WP_076380664.1 and WP_076381378.1) or (WP_076380664.1 and WP_076381382.1)

12. NADH dehydrogenase (demethylmenaquinone-8 & 0 protons)
   2-Demethylmenaquinone 8 + H+ + NADH -> 2-Demethylmenaquinol 8 + NAD+  (cytosol)
   Genes: WP_076382239.1

13. Trimethylamine N-oxide reductase (demethylmenaquinol 8)
   2-Demethylmenaquinol 8 [cytosol] + H+ [extracellular space] + Trimethylamine N-oxide [extracellular space] -> 2-Demethylmenaquinone 8 [cytosol] + H2O [extracellular space] + Trimethylamine [extracellular space]

14. NADPH Quinone Reductase (2-Demethylmenaquinone-8)
   2-Demethylmenaquinone 8 + H+ + NADPH -> 2-Demethylmenaquinol 8 + NADP+  (cytosol)
   Genes: WP_076381523.1

Subsystem: Oxidative Phosphorylation